Fusobacterium animalis SB003
============================

Carbohydrate-active enzymes of this genome, by CAZy family (locus or protein name [GenBank protein]).
Taxonomy ID: 76859
Lineage: cellular organisms; Bacteria; Fusobacteriati; Fusobacteriota; Fusobacteriia; Fusobacteriales; Fusobacteriaceae; Fusobacterium
Glycoside Hydrolases (GH) in 4 proteins; GlycosylTransferases (GT) in 29 proteins; Carbohydrate Esterases (CE) in 5 proteins; Carbohydrate-Binding Modules (CBM) in 2 proteins

GH73
  HUW72_08950 [WXZ78405.1]
GH77
  HUW72_05090 (MalQ) [WXZ77694.1]
GH191
  HUW72_07540 [WXZ78147.1]
GT1
  HUW72_08745 [WXZ78364.1]
GT2
  HUW72_03525 [WXZ77414.1]
  HUW72_08735 [WXZ78362.1]
  HUW72_07035 [WXZ78050.1]
  HUW72_04240 [WXZ77549.1]
  HUW72_09315 (fragment) [WXZ78471.1]
  HUW72_06940 [WXZ78032.1]
GT4
  HUW72_07555 (PelF) [WXZ78150.1]
  HUW72_09335 [WXZ78475.1]
  HUW72_09340 [WXZ78476.1]
  HUW72_06950 [WXZ78034.1]
GT4+CE4
  HUW72_07505 [WXZ78140.1]
GT9
  HUW72_03530 [WXZ77415.1]
  HUW72_05825 [WXZ77817.1]
  HUW72_03535 [WXZ77416.1]
  HUW72_06970 [WXZ78038.1]
  HUW72_03545 [WXZ77418.1]
GT19
  HUW72_03775 (LpxB) [WXZ77461.1]
GT28
  HUW72_01745 (MurG) [WXZ77084.1]
GT30
  HUW72_09050 (TrmB) [WXZ78424.1]
GT32
  HUW72_06930 [WXZ78030.1]
GT51
  HUW72_03445 [WXZ77399.1]
  HUW72_03710 (PbpC) [WXZ77448.1]
GT56
  HUW72_09300 [WXZ78469.1]
GT104
  HUW72_06530 (EarP) [WXZ77954.1]
GT119
  HUW72_05985 (RodA) [WXZ77849.1]
  HUW72_00230 [WXZ76815.1]
GT121
  HUW72_06915 [WXZ78027.1]
GTnc
  HUW72_09330 [WXZ78474.1]
CE4
  HUW72_06945 [WXZ78033.1]
  HUW72_06935 [WXZ78031.1]
CE9
  HUW72_03835 (NagA) [WXZ77473.1]
CE11
  HUW72_03755 (LpxC) [WXZ77457.1]
CBM48+GH13
  HUW72_04000 [WXZ77505.1]
CBM50+CBM50
  HUW72_03250 [WXZ77361.1]